Gene set: GONG_MIR2947
Species: Gossypium raimondii
Database: PlantGSEA
Description: Predicted targets of miR2947

Genes (1):
- Gorai.011G188600
